Organism: Desulfurella multipotens. Proteins placed by automatic annotation (unreviewed entries).

Sub-pathway: 7,8-diaminononanoate from 8-amino-7-oxononanoate (SAM route)
Step 1 of 1: adenosylmethionine--8-amino-7-oxononanoate transaminase (EC 2.6.1.62). Genes: bioA (SAMN05660835_00980, A0A1G6MFE0)
  (8S)-8-amino-7-oxononanoate + S-adenosyl-L-methionine = S-adenosyl-4-methylsulfanyl-2-oxobutanoate + (7R,8S)-7,8-diammoniononanoate [RHEA:16861]

Sub-pathway: biotin from 7,8-diaminononanoate
Step 1 of 2: dethiobiotin synthase (EC 6.3.3.3). Genes: bioD (SAMN05660835_00979, A0A1G6MG10)
  (7R,8S)-7,8-diammoniononanoate + CO2 + ATP = (4R,5S)-dethiobiotin + ADP + phosphate + 3 H(+) [RHEA:15805]
Step 2 of 2: biotin synthase (EC 2.8.1.6). Genes: bioB (SAMN05660835_00484, A0A1G6JUL6)
  (4R,5S)-dethiobiotin + (sulfur carrier)-SH + 2 reduced [2Fe-2S]-[ferredoxin] + 2 S-adenosyl-L-methionine = (sulfur carrier)-H + biotin + 2 5'-deoxyadenosine + 2 L-methionine + 2 oxidized [2Fe-2S]-[ferredoxin] [RHEA:22060]

Pathway: biotin biosynthesis (cofactor biosynthesis) in Desulfurella multipotens.
